One subsystem of 293424.3 (emmamglass/bacterialvaginosis_interactions), a genome-scale metabolic model of uncultured Gardnerella sp.: 3 reactions and 2 genes.
The model file names no subsystems; reactions are grouped by the subsystem or pathway that their identifiers have in BiGG, VMH, KEGG or MetaCyc, so a group may be only a fragment of its pathway.
Identifiers like gva:HMPREF0424_0623 are KEGG genes, often of other species, which seem to stand in for this genome's matching genes.

1. Acetate Kinase (Ec:2.7.2.1), EC 2.7.2.15
   Acetate + ATP <=> Acetylphosphate + ADP  (cytosol)
   Genes: gva:HMPREF0424_0623

2. Acetyl-Coa:Phosphate Acetyltransferase, EC 2.3.1.8
   Phosphate + Acetyl-CoA <=> CoA + Acetylphosphate  (cytosol)
   Genes: gva:HMPREF0424_0624

3. Cysteamine:oxygen oxidoreductase, EC 1.13.11.19
   Cysteamine + O2 <=> H+ + Hypotaurine  (cytosol)

Genes: gva:HMPREF0424_0623, gva:HMPREF0424_0624

Subsystem: Taurine and hypotaurine metabolism